L-lysine biosynthesis via DAP pathway in Rhizoctonia solani

Class: Amino-acid biosynthesis. Proteins placed by automatic annotation (unreviewed entries).

Sub-pathway: (S)-tetrahydrodipicolinate from L-aspartate
Step 2 of 4: aspartate-semialdehyde dehydrogenase (EC 1.2.1.11). Genes: HOM2 (RSOLAG22IIIB_08164, A0A0K6FSG8)
  L-aspartate 4-semialdehyde + phosphate + NADP(+) = 4-phospho-L-aspartate + NADPH + H(+) [RHEA:24284]
